Organism: Solanum lycopersicum
Source: MapMan bin assignment (MapMan store resource 539)

Genes assigned to this bin (1):
- LOC101245739 (uncharacterized LOC101245739)

MapMan bin: Protein biosynthesis > ribosome biogenesis > rRNA biosynthesis > ITS1 rRNA removal > pre-rRNA cleavage factor (SLX9/SAHY)
Identifier: 17.1.1.8.2
Parent bin: Protein biosynthesis > ribosome biogenesis > rRNA biosynthesis > ITS1 rRNA removal
